# Taurine and hypotaurine metabolism - Agromyces larvae
KEGG pathway alav00430
Organism: Agromyces larvae (Prokaryotes > Bacteria > Actinomycetota > Agromyces)
The steps and any description are KEGG's general ones. This genome's genes are matched to them by orthology.
Class: Metabolism > Metabolism of other amino acids

[Phosphate acetyltransferase-acetate kinase pathway, acetyl-CoA => acetate (module M00579, complete in this genome)]
1. Acetyl-CoA <=> Acetyl phosphate. Acetyl-CoA + Orthophosphate <=> CoA + Acetyl phosphate (R00230, EC 2.3.1.8). Catalysed by phosphate acetyltransferase: pta (MTO99_00315).
2. Acetyl phosphate <=> Acetate. ATP + Acetate <=> ADP + Acetyl phosphate (R00315, EC 2.7.2.1). Catalysed by acetate kinase: MTO99_00320.

[Further reactions]
  L-Cysteate => Taurine. L-Cysteate <=> Taurine + CO2 (R01682, EC 4.1.1.15). Catalysed by glutamate decarboxylase: MTO99_14230.
  2-Oxoglutarate + Taurine => L-Glutamate + Sulfoacetaldehyde. Taurine + 2-Oxoglutarate <=> Sulfoacetaldehyde + L-Glutamate (R01684, EC 2.6.1.55). Catalysed by taurine---2-oxoglutarate transaminase: MTO99_13230.
  L-Alanine <=> Pyruvate. L-Alanine + NAD+ + H2O <=> Pyruvate + Ammonia + NADH + H+ (R00396, EC 1.4.1.1). Catalysed by alanine dehydrogenase: ald (MTO99_08930).
  3-Sulfino-L-alanine => Hypotaurine. 3-Sulfino-L-alanine <=> Hypotaurine + CO2 (R02466, EC 4.1.1.15). Catalysed by glutamate decarboxylase: MTO99_14230.

[Modules complete in this genome]
  Phosphate acetyltransferase-acetate kinase pathway, acetyl-CoA => acetate (M00579)
